L-tryptophan biosynthesis in Pseudovirgaria hyperparasitica

Class: Amino-acid biosynthesis. Proteins placed by automatic annotation (unreviewed entries).

Sub-pathway: L-tryptophan from chorismate
Step 4 of 5: indole-3-glycerol-phosphate synthase (EC 4.1.1.48); phosphoribosylanthranilate isomerase (EC 5.3.1.24); anthranilate synthase (EC 4.1.3.27). Genes: EJ05DRAFT_451428 (A0A6A6WB10)
  1-(2-carboxyphenylamino)-1-deoxy-D-ribulose 5-phosphate + H(+) = (1S,2R)-1-C-(indol-3-yl)glycerol 3-phosphate + CO2 + H2O [RHEA:23476]
  N-(5-phospho-beta-D-ribosyl)anthranilate = 1-(2-carboxyphenylamino)-1-deoxy-D-ribulose 5-phosphate [RHEA:21540]
  chorismate + L-glutamine = anthranilate + pyruvate + L-glutamate + H(+) [RHEA:21732]
Step 5 of 5: tryptophan synthase (EC 4.2.1.20). Genes: EJ05DRAFT_507700 (A0A6A6WIW8)
  (1S,2R)-1-C-(indol-3-yl)glycerol 3-phosphate + L-serine = D-glyceraldehyde 3-phosphate + L-tryptophan + H2O [RHEA:10532]

Not placed at a step:
Other members. Genes: EJ05DRAFT_473196 (A0A6A6WJE0)
